# Homologous recombination - Pseudomonas vanderleydeniana
KEGG pathway pvw03440
Organism: Pseudomonas vanderleydeniana (Prokaryotes > Bacteria > other Gammaproteobacteria > Pseudomonas)
Projected from a reference pathway through KEGG orthologs, so not all of it need apply to this organism.
Class: Genetic Information Processing > Replication and repair

Genes
  recJ (HU752_006620): single-stranded-DNA-specific exonuclease RecJ [K07462; EC 3.1.-.-]
  HU752_021015: single-stranded DNA-binding protein [K03111]
  HU752_029235: single-stranded DNA-binding protein [K03111]
  recF (HU752_001065): DNA replication/repair protein RecF [K03629]
  recO (HU752_006440): DNA repair protein RecO [K03584]
  recR (HU752_010065): recombination mediator RecR [K06187]
  recA (HU752_007455): recombinase RecA [K03553]
  polA (HU752_001450): DNA polymerase I [K02335; EC 2.7.7.7]
  ruvA (HU752_008280): Holliday junction branch migration protein RuvA [K03550]
  ruvB (HU752_008285): Holliday junction branch migration DNA helicase RuvB [K03551; EC 5.6.2.4]
  ruvC (HU752_008275): crossover junction endodeoxyribonuclease RuvC [K01159; EC 3.1.21.10]
  recG (HU752_000245): ATP-dependent DNA helicase RecG [K03655; EC 5.6.2.4]
  recB (HU752_004360): exodeoxyribonuclease V subunit beta [K03582; EC 3.1.11.5]
  recC (HU752_004355): exodeoxyribonuclease V subunit gamma [K03583; EC 3.1.11.5]
  recD (HU752_004365): exodeoxyribonuclease V subunit alpha [K03581; EC 3.1.11.5]
  dnaE (HU752_006995): DNA polymerase III subunit alpha [K02337; EC 2.7.7.7]
  dnaN (HU752_001060): DNA polymerase III subunit beta [K02338; EC 2.7.7.7]
  dnaX (HU752_010055): DNA polymerase III subunit gamma/tau [K02343; EC 2.7.7.7]
  holA (HU752_004620): DNA polymerase III subunit delta [K02340; EC 2.7.7.7]
  HU752_024455: DNA polymerase III subunit delta' [K02341; EC 2.7.7.7]
  HU752_004785: 3'-5' exonuclease [K02342; EC 2.7.7.7]
  dnaQ (HU752_010480): DNA polymerase III subunit epsilon [K02342; EC 2.7.7.7]
  HU752_029945: 3'-5' exonuclease [K02342; EC 2.7.7.7]
  HU752_006395: DNA polymerase III subunit chi [K02339; EC 2.7.7.7]
  HU752_003000: primosomal protein N' [K04066; EC 5.6.2.4]
  HU752_015645: DUF4011 domain-containing protein [K04067]
